Organism: Davidia involucrata
Source: MapMan bin assignment (PLAZA 5.0)

Genes assigned to this bin (2):
- Dinv27219
- Dinv38213

MapMan bin: Cytoskeleton organisation > microfilament network > actin polymerisation > Arp2/3 actin polymerization initiation complex > component ArpC4
Identifier: 20.2.2.1.6
Parent bin: Cytoskeleton organisation > microfilament network > actin polymerisation > Arp2/3 actin polymerization initiation complex
